Tyrosine metabolism in Paenalcaligenes suwonensis
Subsystem of 1202713.3 (emmamglass/ProbioticsAndWomensHealth), a genome-scale metabolic model of Paenalcaligenes suwonensis. It holds 12 reactions and 17 genes.
The model file names no subsystems; reactions are grouped by the subsystem or pathway that their identifiers have in BiGG, VMH, KEGG or MetaCyc, so a group may be only a fragment of its pathway.
The model names genes by KEGG entries, such as afa:UZ73_10385. These are probably homologs, not this organism's own genes.

- Gentisate + O2 → Maleylpyruvate + H+ in the cytosol. Gentisate:oxygen 1,2-oxidoreductase (decyclizing) (EC 1.13.11.4), encoded by afa:UZ73_10385.
- 3-Fumarylpyruvate + H2O → Pyruvate + H+ + Fumarate in the cytosol. 3-Fumarylpyruvate Fumarylhydrolase (EC 3.7.1.-, 3.7.1.20, 3.7.1.5), encoded by gej:A0V43_04730 or afq:AFA_10955.
- Pyruvate + 4-Oxobutanoate ⇌ 2,4-Dihydroxyhept-2-enedioate in the cytosol. rxn01203 (EC 4.1.2.-), encoded by boj:CBF45_15825.
- Dopamine + H2O + O2 → Protocatechuatealdehyde + NH3 + H2O2 in the cytosol. 4-(2-Aminoethyl)-1,2-benzenediol:oxygen (EC 1.4.3.21, 1.4.3.4, 1.4.3.6), encoded by afq:AFA_01720.
- Tyramine + H2O + O2 → 4-Hydroxyphenylacetaldehyde + NH3 + H2O2 in the cytosol. Tyramine:oxygen oxidoreductase(deaminating)(flavin-containing) (EC 1.4.3.21, 1.4.3.4, 1.4.3.6), encoded by afq:AFA_01720.
- L-Dopa + O2 → 4-(L-Alanin-3-yl)-2-hydroxy-cis,cis-muconate 6-semialdehyde + H+ in the cytosol. 3,4-Dihydroxy-L-Phenylalanine:Oxygen 4,5-Oxidoreductase (Recyclizing) (EC 1.13.11.-, 1.13.11.29), encoded by tni:TVNIR_2308.
- 3,4-Dihydroxymandelaldehyde + NADH + H+ ⇌ 3,4-Dihydroxyphenylethyleneglycol + NAD in the cytosol. 3,4-Dihydroxyphenylglycolaldehyde Reductase (EC 1.1.1.1), encoded by bxe:Bxe_C1266 or put:PT7_2764 or pca:Pcar_2506 or mlo:mlr1178 or gfe:Gferi_05060 or bpe:BP0777 or bhz:ACR54_00695 or rpus:CFBP5875_06590.
- 5-Carboxy-2-oxohept-3-enedioate + H+ → 2-Hydroxyhepta-2,4-dienedioate + CO2 in the cytosol. 5-Oxopent-3-ene-1,2,5-tricarboxylate carboxy-lyase (EC 4.1.1.68), encoded by cig:E7741_13800.
- 2-Oxohept-3-enedioate ⇌ 2-Hydroxyhepta-2,4-dienedioate in the cytosol. rxn02885 (EC 5.3.2.M1, 5.3.3.-), encoded by cig:E7741_13800.
- O2 + Homogentisate → 4-Maleylacetoacetate + H+ in the cytosol. Homogentisate:oxygen 1,2-oxidoreductase (decyclizing) (EC 1.13.11.5), no gene assigned.
- 4-Maleylacetoacetate ⇌ Fumarylacetoacetate in the cytosol. Maleylacetoacetate Isomerase, Nucleus (EC 5.2.1.2), encoded by aza:AZKH_4359.
- Fumarylacetoacetate + H2O → H+ + Fumarate + Acetoacetate in the cytosol. 4-Fumarylacetoacetate fumarylhydrola (EC 3.7.1.2), encoded by otr:OTERR_30070.